Histidine biosynthesis in Candidatus Melainabacteria bacterium

Genome GCA_016699165.1 (Other_Bacteria); 10 of 11 orthologous groups present.

- PrsA, Phosphoribosylpyrophosphate synthetase (COG0462; EC 2.7.6.1): IPG59_23440 (QQR60303.1, 338 aa)
  D-ribose 5-phosphate + ATP = 5-phospho-alpha-D-ribose 1-diphosphate + AMP + H(+)
- HisG, ATP phosphoribosyltransferase (COG0040; EC 2.4.2.17): IPG59_23045 (QQR57812.1, 303 aa)
  1-(5-phospho-beta-D-ribosyl)-ATP + diphosphate = 5-phospho-alpha-D-ribose 1-diphosphate + ATP
- HisI2, Phosphoribosyl-ATP pyrophosphohydrolase (COG0140; EC 3.6.1.31): IPG59_23070 (QQR57817.1, 411 aa)
  1-(5-phospho-beta-D-ribosyl)-ATP + H2O = 1-(5-phospho-beta-D-ribosyl)-5'-AMP + diphosphate + H(+)
- HisI1, Phosphoribosyl-AMP cyclohydrolase (COG0139; EC 3.5.4.19): IPG59_23070 (QQR57817.1, 411 aa)
  1-(5-phospho-beta-D-ribosyl)-5'-AMP + H2O = 1-(5-phospho-beta-D-ribosyl)-5-[(5-phospho-beta-D-ribosylamino)methylideneamino]imidazole-4-carboxamide
- HisA, Phosphoribosylformimino-5-aminoimidazole carboxamide ribonucleotide (ProFAR) isomerase (COG0106; EC 5.3.1.16): IPG59_23070 (QQR57817.1, 411 aa)
  1-(5-phospho-beta-D-ribosyl)-5-[(5-phospho-beta-D-ribosylamino)methylideneamino]imidazole-4-carboxamide = 5-[(5-phospho-1-deoxy-D-ribulos-1-ylimino)methylamino]-1-(5-phospho-beta-D-ribosyl)imidazole-4-carboxamide
- HisF, Imidazole glycerol-phosphate, synthase subunit (COG0107; EC 4.3.2.10): IPG59_10745 (QQR59930.1, 252 aa), IPG59_23065 (QQR57816.1, 257 aa)
  5-[(5-phospho-1-deoxy-D-ribulos-1-ylimino)methylamino]-1-(5-phospho-beta-D-ribosyl)imidazole-4-carboxamide + L-glutamine = D-erythro-1-(imidazol-4-yl)glycerol 3-phosphate + 5-amino-1-(5-phospho-beta-D-ribosyl)imidazole-4-carboxamide + L-glutamate + H(+)
- HisH, Imidazole glycerol-phosphate synthase, glutamine amidotransferase subunit (COG0118; EC 4.3.2.10): IPG59_10750 (QQR59931.1, 214 aa), IPG59_23060 (QQR57815.1, 201 aa)
  5-[(5-phospho-1-deoxy-D-ribulos-1-ylimino)methylamino]-1-(5-phospho-beta-D-ribosyl)imidazole-4-carboxamide + L-glutamine = D-erythro-1-(imidazol-4-yl)glycerol 3-phosphate + 5-amino-1-(5-phospho-beta-D-ribosyl)imidazole-4-carboxamide + L-glutamate + H(+)
- HisB2, Imidazole glycerol-phosphate dehydratase (COG0131; EC 4.2.1.19): IPG59_23055 (QQR57814.1, 197 aa)
  D-erythro-1-(imidazol-4-yl)glycerol 3-phosphate = 3-(imidazol-4-yl)-2-oxopropyl phosphate + H2O
- HisB1/GmhB, Histidinol phosphatase, HAD superfamily (COG0241; EC 3.1.3.15): IPG59_04050 (QQR58681.1, 205 aa)
  L-histidinol phosphate + H2O = L-histidinol + phosphate
- HisD, Histidinol dehydrogenase (COG0141; EC 1.1.1.23): IPG59_23075 (QQR57818.1, 418 aa)
  L-histidinol + 2 NAD(+) + H2O = L-histidine + 2 NADH + 3 H(+)
Not found in this genome: HIS2 (COG1387)
